A KEGG organism pathway
Organism: Stakelama tenebrarum (Prokaryotes > Bacteria > Alphaproteobacteria > Stakelama)
Projected from a reference pathway through KEGG orthologs, so not all of it need apply to this organism.

## Reactions
* L-Tryptophan => L-Formylkynurenine. L-Tryptophan + Oxygen <=> L-Formylkynurenine (R00678, EC 1.13.11.11). Catalysed by tryptophan 2,3-dioxygenase: G5C33_17790.
* 3-Hydroxyanthranilate => Cinnavalininate. 2 3-Hydroxyanthranilate + 4 Oxygen <=> Cinnavalininate + 2 Superoxide + 2 Hydrogen peroxide + 2 H+ (R02670, EC 1.11.1.21, 1.11.1.6). Catalysed by catalase: G5C33_08500; catalase-peroxidase: katG (G5C33_03605).
* Indole-3-acetaldehyde => Indole-3-acetate. Indole-3-acetaldehyde + NAD+ + H2O <=> Indole-3-acetate + NADH + H+ (R02678, EC 1.2.1.3). Catalysed by aldehyde dehydrogenase (NAD+): G5C33_13755, G5C33_14300.
* (Indol-3-yl)acetamide => Indole-3-acetate. (Indol-3-yl)acetamide + H2O <=> Indole-3-acetate + Ammonia (R03096, EC 3.5.1.4). Catalysed by amidase: G5C33_03730, G5C33_06040.
* 3-Indoleacetonitrile => Indole-3-acetate. 3-Indoleacetonitrile + 2 H2O <=> Indole-3-acetate + Ammonia (R03093, EC 3.5.5.1). Catalysed by nitrilase: G5C33_18730.
* 2-Oxoadipate => Glutaryl-CoA. 2-Oxoadipate + CoA + NAD+ <=> Glutaryl-CoA + CO2 + NADH + H+ (R01933, EC 1.2.1.-). Catalysed by dihydrolipoyl dehydrogenase: G5C33_10540, lpdA (G5C33_16835), lpdA (G5C33_17950); 2-oxoglutarate dehydrogenase E2 component (dihydrolipoamide succinyltransferase): odhB (G5C33_17955).
* Glutaryl-CoA => Crotonoyl-CoA. Glutaryl-CoA + Electron-transferring flavoprotein <=> Crotonoyl-CoA + Reduced electron-transferring flavoprotein + CO2 (R02488, EC 1.3.8.6). Catalysed by glutaryl-CoA dehydrogenase: G5C33_01750.
* Crotonoyl-CoA => (S)-3-Hydroxybutanoyl-CoA. (S)-3-Hydroxybutanoyl-CoA <=> Crotonoyl-CoA + H2O (R03026, EC 4.2.1.17). Catalysed by enoyl-CoA hydratase: G5C33_16980; 3-hydroxyacyl-CoA dehydrogenase / enoyl-CoA hydratase / 3-hydroxybutyryl-CoA epimerase: G5C33_10560.
* (S)-3-Hydroxybutanoyl-CoA => Acetoacetyl-CoA. (S)-3-Hydroxybutanoyl-CoA + NAD+ <=> Acetoacetyl-CoA + NADH + H+ (R01975, EC 1.1.1.35). Catalysed by 3-hydroxyacyl-CoA dehydrogenase / enoyl-CoA hydratase / 3-hydroxybutyryl-CoA epimerase: G5C33_10560.
* Acetoacetyl-CoA => Acetyl-CoA. 2 Acetyl-CoA <=> CoA + Acetoacetyl-CoA (R00238, EC 2.3.1.9). Catalysed by acetyl-CoA C-acetyltransferase: G5C33_05180, G5C33_10380, G5C33_10565, G5C33_13615.
* 5-Hydroxyindoleacetaldehyde => 5-Hydroxyindoleacetate. 5-Hydroxyindoleacetaldehyde + NAD+ + H2O <=> 5-Hydroxyindoleacetate + H+ + NADH (R04903, EC 1.2.1.3). Catalysed by aldehyde dehydrogenase (NAD+): G5C33_13755, G5C33_14300.

This pathway is Tryptophan metabolism - Stakelama tenebrarum.
KEGG pathway spzr00380
Class: Metabolism > Amino acid metabolism
